Protein sumoylation in Metschnikowia bicuspidata

Class: Protein modification. Proteins placed by automatic annotation (unreviewed entries).

Other members. Genes: METBISCDRAFT_25752 (A0A4P9ZJF1), METBISCDRAFT_21307 (A0A4P9ZKF4), METBISCDRAFT_19212 (A0A4V1J2N6)
